L-alanine degradation via transaminase pathway in Colletotrichum fioriniae PJ7

Class: Amino-acid degradation. Proteins placed by automatic annotation (unreviewed entries).

Other members. Genes: CFIO01_06338 (A0A010QKR6)
